EMBL GEMs Polaribacter haliotis RA4 7: 4 hydroxyphenylacetate catabolism
Organism: Polaribacter haliotis RA4 7
6 reactions and 2 genes.
The model file names no subsystems; reactions are grouped by the subsystem or pathway that their identifiers have in BiGG, VMH, KEGG or MetaCyc, so a group may be only a fragment of its pathway.

reaction | equation | compartment | EC | gene rule | PMID
4 hydroxyphenylacetate 3 monooxygenase FADH2 | FADH2 + O2 + 4-Hydroxyphenylacetate -> FAD + H2O + 3-4-Dihydroxyphenylacetate | cytosol | 1.14.14.9 | - | -
3 4 dihydroxyphenylacetate 2 3 dioxygenase | O2 + 3-4-Dihydroxyphenylacetate -> H+ + 2-Hydroxy-5-carboxymethylmuconate-Semialdehyde | cytosol | 1.13.11.15 | - | -
4 carboxy 2 hydroxymuconate 6 semialdehyde dehydrogenase | H2O + NAD+ + 2-Hydroxy-5-carboxymethylmuconate-Semialdehyde -> 2 H+ + NADH + 5-Carboxymethyl-2-hydroxymuconate | cytosol | 1.2.1.60 | WP_088354672.1 | -
5 carboxy 2 oxohept 3 enedioate decarboxylation | H+ + 5-Carboxy-2-oxohept-3-enedioate -> CO2 + 2-Hydroxyhepta-2-4-dienedioate | cytosol | - | WP_088353169.1 | -
2hh24dd hydratase | H2O + 2-Hydroxyhepta-2-4-dienedioate -> 4-Hydroxy-2-ketopimelate | cytosol | - | - | -
4h2kpi Lyase | 4-Hydroxy-2-ketopimelate -> Pyruvate + Succinic semialdehyde | cytosol | 4.1.2.52 | - | -